Organism: Neisseria weixii. Proteins placed by automatic annotation (unreviewed entries).

Other members. Genes: efp (EGK74_10190, A0A3N4MPB2)

Pathway: polypeptide chain elongation (protein biosynthesis) in Neisseria weixii.
